Glutamate metabolism in Campylobacter gracilis RM3268
Subsystem of AGORA2 Campylobacter gracilis RM3268, a genome-scale metabolic model of Campylobacter gracilis RM3268, version 2.01. It holds 5 reactions and 5 genes.

1. D-alanine transaminase (ALATA_D), EC 2.6.1.21
   2-Oxoglutarate + D-alanine <=> D-Glutamate + Pyruvate  (cytosol)
   Genes: g.2260.peg.422

2. glutamate racemase (GLUR), EC 5.1.1.3
   D-Glutamate <=> L-glutamate  (cytosol)
   Genes: 553220.3.1218.peg

3. Glutamine Synthetase (GLNS), EC 6.3.1.2
   ATP + L-glutamate + Ammonium => ADP + L-glutamine + H+ + phosphate  (cytosol)
   Genes: 553220.3.2533_18.peg

4. Glutamate Decarboxylase (GLUDC), EC 4.1.1.15
   L-glutamate + H+ => 4-Aminobutanoate + CO2  (cytosol)
   Genes: g.2260.peg.2633

5. glutamate dehydrogenase (NADP) (GLUDy), EC 1.4.1.4
   L-glutamate + H2O + NADP+ <=> 2-Oxoglutarate + H+ + NADPH + Ammonium  (cytosol)
   Genes: 553220.3.489_8.peg